# transport > metabolite transporters at the envelope membrane;major CHO metabolism > degradation

Organism: Chlamydomonas reinhardtii
Source: MapMan bin assignment (MapMan 3, JGI v5.5)

transport > metabolite transporters at the envelope membrane;major CHO metabolism > degradation > starch (2):
- CHLRE_12g486600v5 (uncharacterized protein)
- CHLRE_01g045550v5 (uncharacterized protein)

Parent bin: transport > metabolite transporters at the envelope membrane;major CHO metabolism
Child terms with annotated genes: transport > metabolite transporters at the envelope membrane;major CHO metabolism > degradation > starch (2)
